A KEGG organism pathway
Organism: Embleya australiensis MST-111070
Projected from a reference pathway through KEGG orthologs, so not all of it need apply to this organism.
Only part of this genome's gene assignments is listed here.

Reactions:
  Coniferyl alcohol <=> Guaiacyl lignin (R02596, EC 1.11.1.21). Catalysed by catalase-peroxidase: katG (ACMXN5_35815).
  Sinapyl alcohol <=> Syringyl lignin (R03919, EC 1.11.1.21). Catalysed by catalase-peroxidase: katG.
  5-Hydroxyconiferyl alcohol <=> 5-Hydroxy-guaiacyl lignin (R07443, EC 1.11.1.21). Catalysed by catalase-peroxidase: katG.
  4-Coumaryl alcohol <=> p-Hydroxyphenyl lignin (R04007, EC 1.11.1.21). Catalysed by catalase-peroxidase: katG.

The pathway described above: Phenylpropanoid biosynthesis - Embleya australiensis MST-111070
KEGG pathway eaus00940
Class: Metabolism > Biosynthesis of other secondary metabolites

Phenylpropanoids are a group of plant secondary metabolites derived from phenylalanine and having a wide variety of functions both as structural and signaling molecules. Phenylalanine is first converted to cinnamic acid by deamination. It is followed by hydroxylation and frequent methylation to generate coumaric acid and other acids with a phenylpropane (C6-C3) unit. Reduction of the CoA-activated carboxyl groups of these acids results in the corresponding aldehydes and alcohols. The alcohols are called monolignols, the starting compounds for biosynthesis of lignin.
